Organism: Brassica oleracea

Inferred computationally, by protein orthology, from the curated rice pathway; names of forms and residue numbers follow that pathway's proteins.

Steps in order:

Step 1. Folatepolyglutamate(n)
Reaction: a folylpolyglutamate(n+1) => L-Glu + a folylpolyglutamate(n)
Compartment: cytosol
Catalysed by: Homologues of gamma-glutamyl hydrolase precursor (LOC_OS05G44130.1), gamma-glutamyl-peptidase activity (EC 3.4.19.9)
Where:
  L-Glu = L-glutamate(1-)
  Homologues of gamma-glutamyl hydrolase precursor (LOC_OS05G44130.1) = any of LOC106324790, Bo6g122180
Leads to: step 2

Step 2. a folylpolyglutamate(n)+L-glutamate+ATP->a folylpolyglutamate(n+1)+phosphate+ADP
Reaction: a folylpolyglutamate(n) + L-Glu + ATP => a folylpolyglutamate(n+1) + Pi + ADP
Compartment: cytosol
Catalysed by: Homologues of folylpolyglutamate synthetase (LOC_OS10G35940.1), tetrahydrofolylpolyglutamate synthase activity (EC 6.3.2.17)
Where:
  Homologues of folylpolyglutamate synthetase (LOC_OS10G35940.1) = any of LOC106312288, LOC106313349, LOC106324888, LOC106332469
Leads to: step 1

Participating genes (6): Bo6g122180, LOC106312288, LOC106313349, LOC106324790, LOC106324888, LOC106332469

These steps make up the pathway: Folate polyglutamylation II
Plant Reactome R-BOL-1119484; GO: tetrahydrofolylpolyglutamate biosynthetic process (GO:0046901)

Parent pathway: Cofactor biosyntheses